A KEGG organism pathway
Organism: Paraburkholderia caffeinilytica (Prokaryotes > Bacteria > Betaproteobacteria > Paraburkholderia)
The steps and any description are KEGG's general ones. This genome's genes are matched to them by orthology.

Reactions
  Cholesterol => Cholest-4-en-3-one. Cholesterol + Oxygen <=> Cholest-4-en-3-one + Hydrogen peroxide (R01459, EC 1.1.3.6). Catalysed by cholesterol oxidase: DSC91_001752.
  3-Hydroxy-9,10-secoandrosta-1,3,5(10)-triene-9,17-dione => 3,4-Dihydroxy-9,10-secoandrosta-1,3,5(10)-triene-9,17-dione. 3-Hydroxy-9,10-secoandrosta-1,3,5(10)-triene-9,17-dione + Reduced FMN + Oxygen <=> 3,4-Dihydroxy-9,10-secoandrosta-1,3,5(10)-triene-9,17-dione + FMN + H2O (R09819, EC 1.14.14.12). Catalysed by 3-hydroxy-9,10-secoandrosta-1,3,5(10)-triene-9,17-dione monooxygenase reductase component: DSC91_007235.
  3-[(3aS,4S,5R,7aS)-5-Hydroxy-7a-methyl-1-oxooctahydro-1H-inden-4-yl]-3-oxopropanoyl-CoA => Acetyl-CoA + (3aS,4S,5R,7aS)-5-Hydroxy-7a-methyl-1-oxooctahydro-1H-indene-4-carboxyl-CoA. 3-[(3aS,4S,5R,7aS)-5-Hydroxy-7a-methyl-1-oxooctahydro-1H-inden-4-yl]-3-oxopropanoyl-CoA + CoA <=> (3aS,4S,5R,7aS)-5-Hydroxy-7a-methyl-1-oxooctahydro-1H-indene-4-carboxyl-CoA + Acetyl-CoA (R13479, EC 2.3.1.16). Catalysed by acetyl-CoA acyltransferase: DSC91_005829, DSC91_007404.
  9-Carboxy-6-methyl-3,7-dioxononanoyl-CoA => Acetyl-CoA + 7-Carboxy-4-methyl-5-oxoheptanoyl-CoA. 9-Carboxy-6-methyl-3,7-dioxononanoyl-CoA + CoA <=> 7-Carboxy-4-methyl-5-oxoheptanoyl-CoA + Acetyl-CoA (R13483, EC 2.3.1.16). Catalysed by acetyl-CoA acyltransferase: DSC91_005829, DSC91_007404.
  (25R)-3-Oxocholest-4-en-26-oyl-CoA <=> (25S)-3-Oxocholest-4-en-26-oyl-CoA (R13462, EC 5.1.99.4). Catalysed by alpha-methylacyl-CoA racemase: DSC91_007229.
  2-Hydroxy-cis-hex-2,4-dienoate => 4-Hydroxy-2-oxohexanoic acid. 2-Hydroxy-cis-hex-2,4-dienoate + H2O <=> 4-Hydroxy-2-oxohexanoic acid (R05864, EC 4.2.1.132). Catalysed by 2-oxopent-4-enoate/cis-2-oxohex-4-enoate hydratase: DSC91_003291.
  4-Hydroxy-2-oxohexanoic acid => Pyruvate + Propanal. Propanal + Pyruvate <=> 4-Hydroxy-2-oxohexanoic acid (R05298, EC 4.1.3.43). Catalysed by 4-hydroxy-2-oxovalerate/4-hydroxy-2-oxohexanoate aldolase: DSC91_003289.
  Propanal <=> Propanoyl-CoA. Propanal + NAD+ + CoA <=> Propanoyl-CoA + NADH + H+ (R09097, EC 1.2.1.87). Catalysed by acetaldehyde/propanal dehydrogenase: DSC91_003290.
  3,24-Dioxocholest-4-en-26-oyl-CoA => Propanoyl-CoA + 3-Oxochol-4-en-24-oyl-CoA. 3,24-Dioxocholest-4-en-26-oyl-CoA + CoA <=> 3-Oxochol-4-en-24-oyl-CoA + Propanoyl-CoA (R13467, EC 2.3.1.16). Catalysed by acetyl-CoA acyltransferase: DSC91_005829, DSC91_007404.
  3,22-Dioxochol-4-en-24-oyl-CoA => Acetyl-CoA + 3-Oxopregnene-20-carboxyl-CoA. 3,22-Dioxochol-4-en-24-oyl-CoA + CoA <=> 3-Oxopregnene-20-carboxyl-CoA + Acetyl-CoA (R13471, EC 2.3.1.16). Catalysed by acetyl-CoA acyltransferase: DSC91_005829, DSC91_007404.

This pathway is Steroid degradation - Paraburkholderia caffeinilytica.
KEGG pathway pcaf00984
Class: Metabolism > Xenobiotics biodegradation and metabolism
